Organism: Lactuca sativa
Source: MapMan bin assignment (PLAZA 5.0)

P1 family (13):
Lsat_1_v5_gn_7_55520, Lsat_1_v5_gn_6_47280, Lsat_1_v5_gn_7_56421, Lsat_1_v5_gn_7_55541, Lsat_1_v5_gn_7_58281, Lsat_1_v5_gn_9_117160, Lsat_1_v5_gn_5_47401, Lsat_1_v5_gn_1_66140, Lsat_1_v5_gn_6_5920, Lsat_1_v5_gn_5_82580, Lsat_1_v5_gn_4_164080, Lsat_1_v5_gn_8_117941, Lsat_1_v5_gn_3_119600

P2 family (17):
Lsat_1_v5_gn_1_99900, Lsat_1_v5_gn_2_83261, Lsat_1_v5_gn_3_86121, Lsat_1_v5_gn_4_131720, Lsat_1_v5_gn_4_160760, Lsat_1_v5_gn_4_88560, Lsat_1_v5_gn_5_167061, Lsat_1_v5_gn_5_185301, Lsat_1_v5_gn_5_84040, Lsat_1_v5_gn_7_2840, Lsat_1_v5_gn_8_68280, Lsat_1_v5_gn_8_78840, Lsat_1_v5_gn_8_82040, Lsat_1_v5_gn_8_82100, Lsat_1_v5_gn_9_30940, Lsat_1_v5_gn_9_76580, Lsat_1_v5_gn_9_7821

P3 family (9):
Lsat_1_v5_gn_5_19060 Lsat_1_v5_gn_6_65981 Lsat_1_v5_gn_4_85900 Lsat_1_v5_gn_3_101980 Lsat_1_v5_gn_3_131620 Lsat_1_v5_gn_5_90761 Lsat_1_v5_gn_1_31841 Lsat_1_v5_gn_8_68180 Lsat_1_v5_gn_5_85480

P4 family (25):
Lsat_1_v5_gn_0_10620, Lsat_1_v5_gn_0_12940, Lsat_1_v5_gn_1_35820, Lsat_1_v5_gn_1_91820, Lsat_1_v5_gn_2_100200, Lsat_1_v5_gn_2_67020, Lsat_1_v5_gn_3_15521, Lsat_1_v5_gn_3_16240, Lsat_1_v5_gn_3_22421, Lsat_1_v5_gn_3_67441, Lsat_1_v5_gn_4_139461, Lsat_1_v5_gn_4_17140, Lsat_1_v5_gn_4_34040, Lsat_1_v5_gn_4_8120, Lsat_1_v5_gn_4_94861, Lsat_1_v5_gn_5_152040, Lsat_1_v5_gn_5_37840, Lsat_1_v5_gn_5_44941, Lsat_1_v5_gn_7_110961, Lsat_1_v5_gn_7_69161, Lsat_1_v5_gn_8_128321, Lsat_1_v5_gn_8_161180, Lsat_1_v5_gn_8_162521, Lsat_1_v5_gn_8_37961, Lsat_1_v5_gn_9_25041

P5 family (1):
Lsat_1_v5_gn_4_179580

MapMan bin: Solute transport > primary active transport > P-type ATPase superfamily
Identifier: 24.1.2
Parent bin: Solute transport > primary active transport
Child terms with annotated genes: Solute transport > primary active transport > P-type ATPase superfamily > P1 family (13); Solute transport > primary active transport > P-type ATPase superfamily > P2 family (17); Solute transport > primary active transport > P-type ATPase superfamily > P3 family (9); Solute transport > primary active transport > P-type ATPase superfamily > P4 family (25); Solute transport > primary active transport > P-type ATPase superfamily > P5 family (1)
